Fatty acid beta-oxidation in Escherichia coli O127:H6 str. E2348/69

Class: Lipid metabolism. Proteins placed by automatic annotation (unreviewed entries).

Member: long-chain-acyl-CoA dehydrogenase (EC 1.3.8.8); medium-chain acyl-CoA dehydrogenase (EC 1.3.8.7). Genes: fadE (E2348C_0218, B7UJB4)
  a long-chain 2,3-saturated fatty acyl-CoA + oxidized [electron-transfer flavoprotein] + H(+) = a long-chain (2E)-enoyl-CoA + reduced [electron-transfer flavoprotein] [RHEA:17721]
  a medium-chain 2,3-saturated fatty acyl-CoA + oxidized [electron-transfer flavoprotein] + H(+) = a medium-chain (2E)-enoyl-CoA + reduced [electron-transfer flavoprotein] [RHEA:14477]
Member: acetyl-CoA C-acyltransferase (EC 2.3.1.16). Genes: fadA (E2348C_4157, B7UNH3)
  an acyl-CoA + acetyl-CoA = a 3-oxoacyl-CoA + CoA [RHEA:21564]
